ecModel_batch_improved (Yeast-Species-GEMs, ec_Eremothecium_sinecaudum_GEM): Glycolysis
Organism: Eremothecium sinecaudum
103 reactions and 38 genes.

- 3-methyl-2-oxobutanoate + H+ → CO2 + isobutyraldehyde in the cytoplasm. 3-methyl-2-oxobutanoate decarboxylase (EC 4.1.1.-, 4.1.1.1, 4.1.1.43, 4.1.1.74), encoded by A0A109UZP7_9SACH or AW171_hschr2171 or AW171_hschr21022.
- H+ + isobutyraldehyde + NADH → pmet_r_0182 in the cytoplasm. aldehyde dehydrogenase (isobutyl alcohol, NAD) (arm), encoded by A0A120K106_9SACH or AW171_hschr84922 or A0A0X8HV18_9SACH.
- 8.0515e-06 prot_A0A120K106 + pmet_r_0182 → isobutanol + NAD in the cytoplasm. aldehyde dehydrogenase (isobutyl alcohol, NAD) (No1), encoded by A0A120K106_9SACH.
- 8.0515e-06 prot_A0A109V139 + pmet_r_0182 → isobutanol + NAD in the cytoplasm. aldehyde dehydrogenase (isobutyl alcohol, NAD) (No2), encoded by AW171_hschr84922.
- 8.0515e-06 prot_A0A0X8HV18 + pmet_r_0182 → isobutanol + NAD in the cytoplasm. aldehyde dehydrogenase (isobutyl alcohol, NAD) (No3), encoded by A0A0X8HV18_9SACH.
- (S)-3-methyl-2-oxopentanoate + H+ → 2-methylbutanal + CO2 in the cytoplasm. 3-methyl-2-oxopentanoate decarboxylase (EC 4.1.1.-, 4.1.1.1, 4.1.1.43, 4.1.1.74), encoded by A0A109UZP7_9SACH or AW171_hschr2171 or AW171_hschr21022.
- 2-methylbutanal + H+ + NADPH → 2-methylbutanol + NADP(+) in the cytoplasm. aldehyde dehydrogenase (2-methylbutanol, NADP) (EC 1.1.1.-, 1.1.1.2), encoded by AW171_hschr24 or AW171_hschr24 or AW171_hschr63992 or AW171_hschr24 or AW171_hschr63567.
- acetaldehyde + H2O + NADP(+) → acetate + 2 H+ + NADPH in the cytoplasm. aldehyde dehydrogenase (acetaldehyde, NADP) (EC 1.2.1.4), encoded by A0A0X8HR92_9SACH.
- acetate + ATP + CoA → pmet_r_0112 in the cytoplasm. acetyl-CoA synthetase (arm), encoded by A0A120K263_9SACH or A0A109UWZ2_9SACH.
- pmet_r_0112 + 4.1708e-06 prot_A0A120K263 → acetyl-CoA + AMP + diphosphate in the cytoplasm. acetyl-CoA synthetase (No1), encoded by A0A120K263_9SACH.
- pmet_r_0112 + 4.1708e-06 prot_A0A109UWZ2 → acetyl-CoA + AMP + diphosphate in the cytoplasm. acetyl-CoA synthetase (No2), encoded by A0A109UWZ2_9SACH.
- H2O + indol-3-ylacetaldehyde + NADP(+) → 2 H+ + indole-3-acetate + NADPH in the cytoplasm. aldehyde dehydrogenase (indole-3-acetaldehyde, NADP) (EC 1.2.1.4), encoded by A0A0X8HR92_9SACH.
- 2-methylbutanal + H+ + NADH → pmet_r_0166 in the cytoplasm. aldehyde dehydrogenase (2-methylbutanol, NAD) (arm), encoded by A0A120K106_9SACH or AW171_hschr84922 or A0A0X8HV18_9SACH.
- pmet_r_0166 + 8.0515e-06 prot_A0A120K106 → 2-methylbutanol + NAD in the cytoplasm. aldehyde dehydrogenase (2-methylbutanol, NAD) (No1), encoded by A0A120K106_9SACH.
- pmet_r_0166 + 8.0515e-06 prot_A0A109V139 → 2-methylbutanol + NAD in the cytoplasm. aldehyde dehydrogenase (2-methylbutanol, NAD) (No2), encoded by AW171_hschr84922.
- pmet_r_0166 + 8.0515e-06 prot_A0A0X8HV18 → 2-methylbutanol + NAD in the cytoplasm. aldehyde dehydrogenase (2-methylbutanol, NAD) (No3), encoded by A0A0X8HV18_9SACH.
- 4-methyl-2-oxopentanoate + H+ → 3-methylbutanal + CO2 in the cytoplasm. 4-methyl-2-oxopentanoate decarboxylase (EC 4.1.1.-), encoded by A0A109UZP7_9SACH or AW171_hschr2171 or AW171_hschr21022.
- 3-methylbutanal + H+ + NADH → pmet_r_0179 in the cytoplasm. aldehyde dehydrogenase (isoamyl alcohol, NAD) (arm), encoded by A0A120K106_9SACH or AW171_hschr84922 or A0A0X8HV18_9SACH.
- 8.0515e-06 prot_A0A120K106 + pmet_r_0179 → isoamylol + NAD in the cytoplasm. aldehyde dehydrogenase (isoamyl alcohol, NAD) (No1), encoded by A0A120K106_9SACH.
- 8.0515e-06 prot_A0A109V139 + pmet_r_0179 → isoamylol + NAD in the cytoplasm. aldehyde dehydrogenase (isoamyl alcohol, NAD) (No2), encoded by AW171_hschr84922.
- 8.0515e-06 prot_A0A0X8HV18 + pmet_r_0179 → isoamylol + NAD in the cytoplasm. aldehyde dehydrogenase (isoamyl alcohol, NAD) (No3), encoded by A0A0X8HV18_9SACH.
- acetaldehyde + H+ + NADH → ethanol + NAD in the mitochondrion. mitochondrial alcohol dehydrogenase (EC 1.1.1.1), encoded by A0A120K106_9SACH or AW171_hschr84922.
- 2-methylbutanal + H+ + NADH → 2-methylbutanol + NAD in the mitochondrion. aldehyde dehydrogenase (2-methylbutanol, NAD) (EC 1.1.1.1), encoded by A0A120K106_9SACH or AW171_hschr84922.
- H+ + NADH + phenylacetaldehyde → 2-phenylethanol + NAD in the mitochondrion. aldehyde dehydrogenase (2-phenylethanol, NAD) (EC 1.1.1.1), encoded by A0A120K106_9SACH or AW171_hschr84922.
- 3-aminopropanal + H2O + NAD → beta-alanine + 2 H+ + NADH in the cytoplasm. aldehyde dehydrogenase (3-aminopropanal, NAD) (EC 1.2.1.3), encoded by A0A0X8HRE3_9SACH.
- acetaldehyde + H2O + NAD → acetate + 2 H+ + NADH in the mitochondrion. aldehyde dehydrogenase (acetylaldehyde, NAD) (EC 1.2.1.5), encoded by A0A0X8HR92_9SACH.
- acetate + ATP + CoA → pmet_r_0113 in the mitochondrion. acetyl-CoA synthetase (arm), encoded by A0A120K263_9SACH or A0A109UWZ2_9SACH.
- 4.1708e-06 prot_A0A120K263 [cytoplasm] + pmet_r_0113 [mitochondrion] → acetyl-CoA [mitochondrion] + AMP [mitochondrion] + diphosphate [mitochondrion]. acetyl-CoA synthetase (No1), encoded by A0A120K263_9SACH.
- 4.1708e-06 prot_A0A109UWZ2 [cytoplasm] + pmet_r_0113 [mitochondrion] → acetyl-CoA [mitochondrion] + AMP [mitochondrion] + diphosphate [mitochondrion]. acetyl-CoA synthetase (No2), encoded by A0A109UWZ2_9SACH.
- acetaldehyde + H2O + NADP(+) → acetate + 2 H+ + NADPH in the mitochondrion. aldehyde dehydrogenase (acetylaldehyde, NADP) (EC 1.2.1.5), encoded by A0A0X8HR92_9SACH.
- H2O + indol-3-ylacetaldehyde + NAD → 2 H+ + indole-3-acetate + NADH in the mitochondrion. aldehyde dehydrogenase (indole-3-acetaldehyde, NAD) (EC 1.2.1.5), encoded by A0A0X8HR92_9SACH.
- H2O + indol-3-ylacetaldehyde + NADP(+) → 2 H+ + indole-3-acetate + NADPH in the mitochondrion. aldehyde dehydrogenase (indole-3-acetaldehyde, NADP) (EC 1.2.1.5), encoded by A0A0X8HR92_9SACH.
- 3-methylbutanal + H+ + NADH → isoamylol + NAD in the mitochondrion. aldehyde dehydrogenase (isoamyl alcohol, NAD) (EC 1.1.1.1), encoded by A0A120K106_9SACH or AW171_hschr84922.
- H+ + isobutyraldehyde + NADH → isobutanol + NAD in the mitochondrion. aldehyde dehydrogenase (isobutyl alcohol, NAD) (EC 1.1.1.1), encoded by A0A120K106_9SACH or AW171_hschr84922.
- H2O + NAD + phenylacetaldehyde → 2 H+ + NADH + phenylacetic acid in the cytoplasm. aldehyde dehydrogenase (phenylacetaldehyde, NAD) (EC 1.2.1.3), encoded by A0A0X8HRE3_9SACH.
- H+ + indol-3-ylacetaldehyde + NADH → NAD + tryptophol in the mitochondrion. aldehyde dehydrogenase (tryptophol, NAD) (EC 1.1.1.1), encoded by A0A120K106_9SACH or AW171_hschr84922.
- 4-aminobutanal + H2O + NAD → gamma-aminobutyrate + 2 H+ + NADH in the mitochondrion. Aminobutyraldehyde dehydrogenase (EC 1.2.1.5), encoded by A0A0X8HR92_9SACH.
- H+ + indole-3-pyruvate → CO2 + indol-3-ylacetaldehyde in the cytoplasm. indole-3-pyruvate decarboxylase (EC 4.1.1.-, 4.1.1.1, 4.1.1.43, 4.1.1.74), encoded by A0A109UZP7_9SACH or AW171_hschr2171 or AW171_hschr21022.
- H+ + indol-3-ylacetaldehyde + NADH → pmet_r_0186 in the cytoplasm. aldehyde dehydrogenase (tryptophol, NAD) (arm), encoded by A0A120K106_9SACH or AW171_hschr84922 or A0A0X8HV18_9SACH.
- 8.0515e-06 prot_A0A120K106 + pmet_r_0186 → NAD + tryptophol in the cytoplasm. aldehyde dehydrogenase (tryptophol, NAD) (No1), encoded by A0A120K106_9SACH.
- 8.0515e-06 prot_A0A109V139 + pmet_r_0186 → NAD + tryptophol in the cytoplasm. aldehyde dehydrogenase (tryptophol, NAD) (No2), encoded by AW171_hschr84922.
- 8.0515e-06 prot_A0A0X8HV18 + pmet_r_0186 → NAD + tryptophol in the cytoplasm. aldehyde dehydrogenase (tryptophol, NAD) (No3), encoded by A0A0X8HV18_9SACH.
- ATP + oxaloacetate → ADP + CO2 + phosphoenolpyruvate in the cytoplasm. phosphoenolpyruvate carboxykinase (EC 4.1.1.49), encoded by A0A0X8HWY6_9SACH.
- H2O + phosphoenolpyruvate → 2-phospho-D-glyceric acid in the cytoplasm. enolase (reversible) (EC 4.2.1.11), encoded by A0A109UZC9_9SACH.
- 2-phospho-D-glyceric acid → H2O + phosphoenolpyruvate in the cytoplasm. enolase (EC 4.2.1.11), encoded by A0A109UZC9_9SACH.
- ADP + H+ + phosphoenolpyruvate + 1.1973e-06 prot_A0A0X8HT91 → ATP + pyruvate in the cytoplasm. pyruvate kinase (No1), encoded by AW171_hschr52992.
- H+ + pyruvate → acetaldehyde + CO2 in the cytoplasm. pyruvate decarboxylase (EC 4.1.1.-, 4.1.1.1, 4.1.1.43, 4.1.1.74), encoded by A0A109UZP7_9SACH or AW171_hschr2171 or AW171_hschr21022.
- 2 acetaldehyde → (R)-acetoin in the cytoplasm. acetaldehyde condensation (EC 4.1.1.-, 4.1.1.1, 4.1.1.43, 4.1.1.74), encoded by A0A109UZP7_9SACH or AW171_hschr2171 or AW171_hschr21022.
- acetaldehyde + H+ + pyruvate → (R)-acetoin + CO2 in the cytoplasm. pyruvate decarboxylase (acetoin-forming) (EC 4.1.1.-, 4.1.1.1, 4.1.1.43, 4.1.1.74), encoded by A0A109UZP7_9SACH or AW171_hschr2171 or AW171_hschr21022.
- acetaldehyde + H+ + NADH → ethanol + NAD in the cytoplasm. alcohol dehydrogenase, (acetaldehyde to ethanol) (EC 1.1.1.1), encoded by A0A120K106_9SACH or AW171_hschr84922.
- ethanol + NAD → acetaldehyde + H+ + NADH in the cytoplasm. alcohol dehydrogenase (ethanol to acetaldehyde) (EC 1.1.1.1), encoded by A0A120K106_9SACH or AW171_hschr84922.
- acetaldehyde + H2O + NAD → acetate + H+ + NADH in the cytoplasm. acetaldehyde dehydrogenase (EC 1.2.1.3), encoded by A0A0X8HRE3_9SACH or A0A0X8HR92_9SACH.
- 2-phospho-D-glyceric acid → pmet_r_0893_REV in the cytoplasm. phosphoglycerate mutase (reversible) (arm), encoded by AW171_hschr265 or A0A109V0G8_9SACH.
- 5.2411e-07 prot_A0A120K0P8 + pmet_r_0893_REV → 3-phosphonato-D-glycerate(3-) in the cytoplasm. phosphoglycerate mutase (reversible) (No1), encoded by AW171_hschr265.
- 3-phosphonato-D-glycerate(3-) → pmet_r_0893 in the cytoplasm. phosphoglycerate mutase (arm), encoded by AW171_hschr265 or A0A109V0G8_9SACH.
- pmet_r_0893 + 5.2411e-07 prot_A0A120K0P8 → 2-phospho-D-glyceric acid in the cytoplasm. phosphoglycerate mutase (No1), encoded by AW171_hschr265.
- 5.2411e-07 prot_A0A109V0G8 + pmet_r_0893 → 2-phospho-D-glyceric acid in the cytoplasm. phosphoglycerate mutase (No2), encoded by A0A109V0G8_9SACH.
- 3-phosphonato-D-glycerate(3-) + ATP + 7.8468e-07 prot_A0A0X8HRB3 → 1,3-bisphospho-D-glycerate + ADP in the cytoplasm. phosphoglycerate kinase (reversible) (No1), encoded by A0A0X8HRB3_9SACH.
- 1,3-bisphospho-D-glycerate + 5.2411e-07 prot_A0A109V0G8 → 2,3-bisphospho-D-glyceric acid + H+ in the cytoplasm. diphosphoglyceromutase (No1), encoded by A0A109V0G8_9SACH.
- 2,3-bisphospho-D-glyceric acid + H+ + 5.2411e-07 prot_A0A109V0G8 → 1,3-bisphospho-D-glycerate in the cytoplasm. diphosphoglyceromutase (reversible) (No1), encoded by A0A109V0G8_9SACH.
- 1,3-bisphospho-D-glycerate + ADP + 2.8842e-07 prot_A0A0X8HRB3 → 3-phosphonato-D-glycerate(3-) + ATP in the cytoplasm. phosphoglycerate kinase (No1), encoded by A0A0X8HRB3_9SACH.
- 1,3-bisphospho-D-glycerate + H+ + NADH + 3.7742e-06 prot_A0A109UYN1 → glyceraldehyde 3-phosphate + NAD + phosphate in the cytoplasm. glyceraldehyde-3-phosphate dehydrogenase (reversible) (No1), encoded by AW171_hschr84921.
- glyceraldehyde 3-phosphate + NAD + phosphate + 9.5785e-06 prot_A0A109UYN1 → 1,3-bisphospho-D-glycerate + H+ + NADH in the cytoplasm. glyceraldehyde-3-phosphate dehydrogenase (No1), encoded by AW171_hschr84921.
- dihydroxyacetone phosphate + glyceraldehyde 3-phosphate + 0.13889 prot_A0A0X8HSX2 → D-fructose 1,6-bisphosphate in the cytoplasm. fructose-bisphosphate aldolase (reversible) (No1), encoded by A0A0X8HSX2_9SACH.
- D-fructose 1,6-bisphosphate + H2O → D-fructose 6-phosphate + phosphate in the cytoplasm. fructose-bisphosphatase (EC 3.1.3.11), encoded by A0A109UWM0_9SACH.
- ATP + D-fructose 6-phosphate → pmet_r_0886 in the cytoplasm. phosphofructokinase (arm), encoded by A0A0X8HTZ2_9SACH or A0A0X8HRZ5_9SACH.
- pmet_r_0886 + 7.7809e-07 prot_A0A0X8HTZ2 → ADP + D-fructose 1,6-bisphosphate + H+ in the cytoplasm. phosphofructokinase (No1), encoded by A0A0X8HTZ2_9SACH.
- D-fructose 1,6-bisphosphate + 4.3066e-06 prot_A0A0X8HSX2 → dihydroxyacetone phosphate + glyceraldehyde 3-phosphate in the cytoplasm. fructose-bisphosphate aldolase (No1), encoded by A0A0X8HSX2_9SACH.
- dihydroxyacetone phosphate + 5.5556e-07 prot_A0A109V039 → glyceraldehyde 3-phosphate in the cytoplasm. triose-phosphate isomerase (No1), encoded by A0A109V039_9SACH.
- glyceraldehyde 3-phosphate + 1.6633e-08 prot_A0A109V039 → dihydroxyacetone phosphate in the cytoplasm. triose-phosphate isomerase (reversible) (No1), encoded by A0A109V039_9SACH.
- D-glyceraldehyde + dihydroxyacetone phosphate + 0.13889 prot_A0A0X8HSX2 → D-fructose 1-phosphate in the cytoplasm. D-fructose 1-phosphate D-glyceraldehyde-3-phosphate-lyase (reversible) (No1), encoded by A0A0X8HSX2_9SACH.
- D-fructose 1-phosphate + 4.5687e-05 prot_A0A0X8HSX2 → D-glyceraldehyde + dihydroxyacetone phosphate in the cytoplasm. D-fructose 1-phosphate D-glyceraldehyde-3-phosphate-lyase (No1), encoded by A0A0X8HSX2_9SACH.
- D-erythrose 4-phosphate + dihydroxyacetone phosphate + 0.13889 prot_A0A0X8HSX2 → sedoheptulose 1,7-bisphosphate in the cytoplasm. sedoheptulose 1,7-bisphosphate D-glyceraldehyde-3-phosphate-lyase (reversible) (No1), encoded by A0A0X8HSX2_9SACH.
- sedoheptulose 1,7-bisphosphate → phosphate + sedoheptulose 7-phosphate in the cytoplasm. sedoheptulose bisphosphatase (EC 3.1.3.37), encoded by A0A109UXG2_9SACH.
- ATP + sedoheptulose 7-phosphate → pmet_r_0887 in the cytoplasm. phosphofructokinase (s7p) (arm), encoded by A0A0X8HTZ2_9SACH or A0A0X8HRZ5_9SACH.
- 7.7809e-07 prot_A0A0X8HTZ2 + pmet_r_0887 → ADP + H+ + sedoheptulose 1,7-bisphosphate in the cytoplasm. phosphofructokinase (s7p) (No1), encoded by A0A0X8HTZ2_9SACH.
- sedoheptulose 1,7-bisphosphate + 0.092593 prot_A0A0X8HSX2 → D-erythrose 4-phosphate + dihydroxyacetone phosphate in the cytoplasm. sedoheptulose 1,7-bisphosphate D-glyceraldehyde-3-phosphate-lyase (No1), encoded by A0A0X8HSX2_9SACH.
- 7.7809e-07 prot_A0A0X8HRZ5 + pmet_r_0887 → ADP + H+ + sedoheptulose 1,7-bisphosphate in the cytoplasm. phosphofructokinase (s7p) (No2), encoded by A0A0X8HRZ5_9SACH.
- pmet_r_0886 + 7.7809e-07 prot_A0A0X8HRZ5 → ADP + D-fructose 1,6-bisphosphate + H+ in the cytoplasm. phosphofructokinase (No2), encoded by A0A0X8HRZ5_9SACH.
- D-fructose 6-phosphate + 4.2735e-07 prot_A0A0X8HSU0 → D-glucose 6-phosphate in the cytoplasm. glucose-6-phosphate isomerase (reversible) (No1), encoded by A0A0X8HSU0_9SACH.
- D-glucose 6-phosphate → D-glucose 1-phosphate in the cytoplasm. phosphoglucomutase (EC 5.4.2.2), encoded by AW171_hschr2397.
- D-glucose 1-phosphate → D-glucose 6-phosphate in the cytoplasm. phosphoglucomutase (reversible) (EC 5.4.2.2), encoded by AW171_hschr2397.
- D-glucose 6-phosphate + 2.7778e-07 prot_A0A0X8HSU0 → D-fructose 6-phosphate in the cytoplasm. glucose-6-phosphate isomerase (No1), encoded by A0A0X8HSU0_9SACH.
- 5.2411e-07 prot_A0A109V0G8 + pmet_r_0893_REV → 3-phosphonato-D-glycerate(3-) in the cytoplasm. phosphoglycerate mutase (reversible) (No2), encoded by A0A109V0G8_9SACH.
- acetate + ATP + CoA → pmet_r_0114 in the nucleus. acetyl-CoA synthetase nuclear (arm), encoded by A0A120K263_9SACH or A0A109UWZ2_9SACH.
- 4.1708e-06 prot_A0A120K263 [cytoplasm] + pmet_r_0114 [nucleus] → acetyl-CoA [nucleus] + AMP [nucleus] + diphosphate [nucleus]. acetyl-CoA synthetase nuclear (No1), encoded by A0A120K263_9SACH.
- 4.1708e-06 prot_A0A109UWZ2 [cytoplasm] + pmet_r_0114 [nucleus] → acetyl-CoA [nucleus] + AMP [nucleus] + diphosphate [nucleus]. acetyl-CoA synthetase nuclear (No2), encoded by A0A109UWZ2_9SACH.
- H+ + NADH + phenylacetaldehyde → pmet_r_0169 in the cytoplasm. aldehyde dehydrogenase (2-phenylethanol, NAD) (arm), encoded by A0A120K106_9SACH or AW171_hschr84922 or A0A0X8HV18_9SACH.
- 8.0515e-06 prot_A0A120K106 + pmet_r_0169 → 2-phenylethanol + NAD in the cytoplasm. aldehyde dehydrogenase (2-phenylethanol, NAD) (No1), encoded by A0A120K106_9SACH.
- 8.0515e-06 prot_A0A109V139 + pmet_r_0169 → 2-phenylethanol + NAD in the cytoplasm. aldehyde dehydrogenase (2-phenylethanol, NAD) (No2), encoded by AW171_hschr84922.
- 8.0515e-06 prot_A0A0X8HV18 + pmet_r_0169 → 2-phenylethanol + NAD in the cytoplasm. aldehyde dehydrogenase (2-phenylethanol, NAD) (No3), encoded by A0A0X8HV18_9SACH.
- formaldehyde + glutathione + NAD + 3.1458e-06 prot_A0A0X8HV18 → H+ + NADH + S-formylglutathione in the cytoplasm. formaldehyde dehydrogenase (No1), encoded by A0A0X8HV18_9SACH.
- ATP + D-fructose + 4.9781e-06 prot_A0A0X8HVU3 → ADP + D-fructose 6-phosphate + H+ in the cytoplasm. hexokinase (D-fructose:ATP) (No1), encoded by A0A0X8HVU3_9SACH.
- ATP + D-glucose → pmet_r_0534 in the cytoplasm. hexokinase (D-glucose:ATP) (arm), encoded by AW171_hschr31335 or A0A0X8HVU3_9SACH.
- pmet_r_0534 + 4.9781e-06 prot_A0A109UY77 → ADP + D-glucose 6-phosphate + H+ in the cytoplasm. hexokinase (D-glucose:ATP) (No1), encoded by AW171_hschr31335.
- 4.9781e-06 prot_A0A0X8HVU3 + pmet_r_0534 → ADP + D-glucose 6-phosphate + H+ in the cytoplasm. hexokinase (D-glucose:ATP) (No2), encoded by A0A0X8HVU3_9SACH.
- ATP + D-mannose + 4.9781e-06 prot_A0A0X8HVU3 → ADP + D-mannose 6-phosphate + H+ in the cytoplasm. hexokinase (D-mannose:ATP) (No1), encoded by A0A0X8HVU3_9SACH.
- CoA [mitochondrion] + NAD [mitochondrion] + pyruvate [mitochondrion] + 3.9739e-06 prot_A0A0X8HRS7 [cytoplasm] + 3.9739e-06 prot_A0A0X8HVB7 [cytoplasm] + 3.9739e-06 prot_A0A109UY64 [cytoplasm] + 3.9739e-06 prot_A0A120K1D0 [cytoplasm] + 3.9739e-06 prot_A0A120K1W3 [cytoplasm] → acetyl-CoA [mitochondrion] + CO2 [mitochondrion] + NADH [mitochondrion]. pyruvate dehydrogenase (No1), encoded by A0A120K1W3_9SACH and A0A0X8HVB7_9SACH and A0A0X8HRS7_9SACH and A0A120K1D0_9SACH and A0A109UY64_9SACH.
- alpha-D-ribose 1-phosphate(2-) → ribose-5-phosphate in the cytoplasm. phosphopentomutase (EC 5.4.2.2, 5.4.2.7), encoded by AW171_hschr2397 or A0A120K232_9SACH.
- ribose-5-phosphate → alpha-D-ribose 1-phosphate(2-) in the cytoplasm. phosphopentomutase (reversible) (EC 5.4.2.2, 5.4.2.7), encoded by AW171_hschr2397 or A0A120K232_9SACH.
- dihydrolipoamide [mitochondrion] + NAD [mitochondrion] + 3.0899e-07 prot_A0A0X8HRS7 [cytoplasm] + 3.0899e-07 prot_A0A109UWQ3 [cytoplasm] + 3.0899e-07 prot_A0A120K1S2 [cytoplasm] → H+ [mitochondrion] + lipoamide [mitochondrion] + NADH [mitochondrion]. glycine-cleavage complex (lipoamide) (No1), encoded by A0A109UWQ3_9SACH and A0A0X8HRS7_9SACH and A0A120K1S2_9SACH.
- 2-oxoglutarate [mitochondrion] + H+ [mitochondrion] + lipoamide [mitochondrion] + 4.2801e-07 prot_A0A0X8HRS7 [cytoplasm] + 4.2801e-07 prot_A0A109UWQ3 [cytoplasm] + 4.2801e-07 prot_A0A120K1S2 [cytoplasm] → CO2 [mitochondrion] + S(8)-succinyldihydrolipoamide [mitochondrion]. oxoglutarate dehydrogenase (lipoamide) (No1), encoded by A0A109UWQ3_9SACH and A0A0X8HRS7_9SACH and A0A120K1S2_9SACH.
- CoA [mitochondrion] + S(8)-succinyldihydrolipoamide [mitochondrion] + 3.0899e-07 prot_A0A0X8HRS7 [cytoplasm] + 3.0899e-07 prot_A0A109UWQ3 [cytoplasm] + 3.0899e-07 prot_A0A120K1S2 [cytoplasm] → dihydrolipoamide [mitochondrion] + succinyl-CoA [mitochondrion]. oxoglutarate dehydrogenase (dihydrolipoamide S-succinyltransferase) (No1), encoded by A0A109UWQ3_9SACH and A0A0X8HRS7_9SACH and A0A120K1S2_9SACH.